Organism: Mariniphaga sediminis. Proteins placed by automatic annotation (unreviewed entries).

Member: glycine hydroxymethyltransferase (EC 2.1.2.1). Genes: glyA (D1164_10885, A0A399CZA2)
  (6R)-5,10-methylene-5,6,7,8-tetrahydrofolate + glycine + H2O = (6S)-5,6,7,8-tetrahydrofolate + L-serine [RHEA:15481]
Member: methylenetetrahydrofolate reductase (NADH) (EC 1.5.1.54); methylenetetrahydrofolate reductase [NAD(P)H] (EC 1.5.1.20). Genes: metF (D1164_05705, A0A399D858)
  (6S)-5-methyl-5,6,7,8-tetrahydrofolate + NAD(+) = (6R)-5,10-methylene-5,6,7,8-tetrahydrofolate + NADH + H(+) [RHEA:19821]
Member: methenyltetrahydrofolate cyclohydrolase (EC 3.5.4.9); methylenetetrahydrofolate dehydrogenase (NADP(+)) (EC 1.5.1.5). Genes: folD (D1164_19540, A0A399CYB1)
  (6R)-5,10-methenyltetrahydrofolate + H2O = (6R)-10-formyltetrahydrofolate + H(+) [RHEA:23700]
  (6R)-5,10-methylene-5,6,7,8-tetrahydrofolate + NADP(+) = (6R)-5,10-methenyltetrahydrofolate + NADPH [RHEA:22812]

Pathway: tetrahydrofolate interconversion (one-carbon metabolism) in Mariniphaga sediminis.
